Organism: Mycobacterium novum. Proteins placed by automatic annotation (unreviewed entries).

Member: purine-nucleoside phosphorylase (EC 2.4.2.1). Genes: punA (MNVM_29390, A0A7I7JR22)
  a purine 2'-deoxy-D-ribonucleoside + phosphate = a purine nucleobase + 2-deoxy-alpha-D-ribose 1-phosphate [RHEA:36431]

Pathway: purine nucleoside salvage (purine metabolism) in Mycobacterium novum.
